Prr23a
Organism: Rattus norvegicus (translated from human by orthology)
Identifier: A0A8I6A3M0

Regulation collected from pathway and interaction resources:
- E2f4 regulates transcription of Prr23a [HTRIdb; PMID 17531812]